EMBL GEMs Alicyclobacillus pomorum DSM 14955: Arginine and proline metabolism
Organism: Alicyclobacillus pomorum DSM 14955
30 reactions and 34 genes.
The model file names no subsystems; reactions are grouped by the subsystem or pathway that their identifiers have in BiGG, VMH, KEGG or MetaCyc, so a group may be only a fragment of its pathway.

- S-Adenosyl-L-methionine + H+ → S-Adenosylmethioninamine + CO2 in the cytosol. Adenosylmethionine decarboxylase (EC 4.1.1.50), encoded by WP_026964318.1.
- S-Adenosylmethioninamine + Putrescine → 5-Methylthioadenosine + H+ + Spermidine in the cytosol. Spermidine synthase (EC 2.5.1.16), encoded by WP_026963666.1.
- 5-Methylthioadenosine + Phosphate → Adenine + 5-Methylthio-5-deoxy-D-ribose 1-phosphate in the cytosol. 5  methylthioadenosine phosphorylase (EC 2.4.2.28), encoded by WP_026964999.1.
- 5-Methylthio-5-deoxy-D-ribose 1-phosphate ⇌ 5-Methylthio-5-deoxy-D-ribulose 1-phosphate in the cytosol. 5-methylthioribose-1-phosphate isomerase (EC 5.3.1.23), encoded by WP_026964998.1.
- 5-Methylthio-5-deoxy-D-ribulose 1-phosphate → H2O + 2,3-diketo-5-methylthio-1-phosphopentane in the cytosol. 5-Methylthio-5-deoxy-D-ribulose 1-phosphate dehydratase (EC 4.2.1.109), encoded by WP_026965182.1.
- 2 ATP + L-Glutamine + H2O + Bicarbonate → 2 ADP + Carbamoyl phosphate + L-Glutamate + 2 H+ + Phosphate in the cytosol. Carbamoyl-phosphate synthase (glutamine-hydrolysing) (EC 6.3.5.5), encoded by WP_051375265.1 or WP_084453502.1 or (WP_026963989.1 and WP_026963990.1).
- Carbamoyl phosphate + Ornithine ⇌ L-Citrulline + H+ + Phosphate in the cytosol. Ornithine carbamoyltransferase (EC 2.1.3.3), encoded by WP_084453715.1.
- L-Aspartate + ATP + L-Citrulline → AMP + N(omega)-(L-Arginino)succinate + H+ + Diphosphate in the cytosol. Argininosuccinate synthase (EC 6.3.4.5), encoded by WP_051375583.1.
- N(omega)-(L-Arginino)succinate ⇌ L-Arginine + Fumarate in the cytosol. Argininosuccinate lyase (EC 4.3.2.1), encoded by WP_026963305.1 or WP_026965204.1.
- L-Arginine + H+ → Agmatine + CO2 in the cytosol. Arginine decarboxylase (EC 4.1.1.19), encoded by WP_026963477.1.
- Agmatine + H2O → Putrescine + Urea in the cytosol. Agmatinase (EC 3.5.3.11), encoded by WP_026963665.1.
- 2-Oxoglutarate + Putrescine → 4-Aminobutanal + L-Glutamate in the cytosol. Putrescine Transaminase (EC 2.6.1.82), encoded by WP_035466305.1.
- 4-Aminobutanal + H2O + Nicotinamide adenine dinucleotide → 4-Aminobutanoate + 2 H+ + Nicotinamide adenine dinucleotide - reduced in the cytosol. Aminobutyraldehyde dehydrogenase (EC 1.2.1.3), encoded by WP_026963171.1.
- 4-Aminobutanoate + 2-Oxoglutarate → L-Glutamate + Succinic semialdehyde in the cytosol. 4-aminobutyrate transaminase (EC 2.6.1.19), encoded by WP_026963524.1 or WP_026963825.1 or WP_026965201.1.
- Acetyl-CoA + L-Glutamate → N-Acetyl-L-glutamate + Coenzyme A + H+ in the cytosol. N-acetylglutamate synthase (EC 2.3.1.1), encoded by WP_026965202.1.
- N-Acetyl-L-glutamate + ATP → N-Acetyl-L-glutamyl 5-phosphate + ADP in the cytosol. Acetylglutamate kinase (EC 2.7.2.8), encoded by WP_084453709.1.
- N-Acetyl-L-glutamate 5-semialdehyde + Nicotinamide adenine dinucleotide phosphate + Phosphate ⇌ N-Acetyl-L-glutamyl 5-phosphate + H+ + Nicotinamide adenine dinucleotide phosphate - reduced in the cytosol. N-acetyl-g-glutamyl-phosphate reductase (EC 1.2.1.38), encoded by WP_035467007.1.
- N2-Acetyl-L-ornithine + 2-Oxoglutarate ⇌ N-Acetyl-L-glutamate 5-semialdehyde + L-Glutamate in the cytosol. Acetylornithine transaminase (EC 2.6.1.11), encoded by WP_026965201.1.
- N-Acetyl-L-glutamate 5-semialdehyde + H2O → Acetate + L-Glutamate 5-semialdehyde in the cytosol. N-acetylornithine deacetylase, no gene assigned.
- L-Glutamate 5-semialdehyde → 1-Pyrroline-5-carboxylate + H+ + H2O in the cytosol. L-glutamate 5-semialdehyde dehydratase (spontaneous), spontaneous (no gene).
- 1-Pyrroline-5-carboxylate + 2 H2O + Nicotinamide adenine dinucleotide → L-Glutamate + H+ + Nicotinamide adenine dinucleotide - reduced in the cytosol. 1-pyrroline-5-carboxylate dehydrogenase (EC 1.5.1.12), encoded by WP_026963792.1 or WP_026964823.1.
- ATP + L-Glutamate → ADP + L-Glutamate 5-phosphate in the cytosol. Glutamate 5-kinase (EC 2.7.2.11), encoded by WP_084453826.1.
- L-Glutamate 5-phosphate + H+ + Nicotinamide adenine dinucleotide phosphate - reduced → L-Glutamate 5-semialdehyde + Nicotinamide adenine dinucleotide phosphate + Phosphate in the cytosol. Glutamate-5-semialdehyde dehydrogenase (EC 1.2.1.41), encoded by WP_026965731.1.
- L-Glutamate + 2-keto-4-methylthiobutyrate → 2-Oxoglutarate + L-Methionine in the cytosol. 2-keto-4-methylthiobutyrate transamination (EC 2.6.1.5, 2.6.1.57), encoded by WP_026964778.1.
- 2-Oxoglutarate + Ornithine → L-Glutamate + L-Glutamate 5-semialdehyde in the cytosol. Ornithine transaminase (EC 2.6.1.13), encoded by WP_026963290.1 or WP_026965201.1 or WP_035466305.1.
- 1-Pyrroline-5-carboxylate + 2 H+ + Nicotinamide adenine dinucleotide phosphate - reduced → Nicotinamide adenine dinucleotide phosphate + L-Proline in the cytosol. Pyrroline-5-carboxylate reductase (EC 1.5.1.2), encoded by WP_026964341.1 or WP_051375566.1.
- 1-Pyrroline-5-carboxylate + 2 H+ + Nicotinamide adenine dinucleotide - reduced → Nicotinamide adenine dinucleotide + L-Proline in the cytosol. Pyrroline-5-carboxylate reductase(nadh) (EC 1.5.99.8), encoded by WP_026964341.1.
- H2O + Nicotinamide adenine dinucleotide + Succinic semialdehyde → 2 H+ + Nicotinamide adenine dinucleotide - reduced + Succinate in the cytosol. Succinate-semialdehyde dehydrogenase (NAD) (EC 1.2.1.24), encoded by WP_026964094.1 or WP_026964944.1.
- H2O + Nicotinamide adenine dinucleotide phosphate + Succinic semialdehyde → 2 H+ + Nicotinamide adenine dinucleotide phosphate - reduced + Succinate in the cytosol. Succinate-semialdehyde dehydrogenase (NADP) (EC 1.2.1.79), encoded by WP_026964094.1 or WP_026964944.1.
- 5-Methylthio-D-ribose + ATP → ADP + H+ + 5-Methylthio-5-deoxy-D-ribose 1-phosphate in the cytosol. 5-methylthioribose kinase (EC 2.7.1.100), encoded by WP_026965781.1.